Organism: Thermosphaera chiliense. Proteins placed by automatic annotation (unreviewed entries).

Member. Genes: hypF (IMZ38_04535, A0A7M1USC6)
  C-terminal L-cysteinyl-[HypE protein] + carbamoyl phosphate + ATP + H2O = C-terminal S-carboxamide-L-cysteinyl-[HypE protein] + AMP + phosphate + diphosphate + H(+) [RHEA:55636]

Pathway: [NiFe] hydrogenase maturation (protein modification) in Thermosphaera chiliense.
